One subsystem of Path2Models BMID000000141255, a genome-scale metabolic model of Xenopus tropicalis: 14 reactions and 22 genes.
The model assigns no subsystems; reactions are grouped by the KEGG pathway of their KEGG reaction, so a group may be only a fragment of its pathway. Arrows are two-way because the pipeline did not curate directions.

- H(+) + L-phenylalanine <=> CO(2) + phenylethylamine in the intracellular. L-phenylalanine carboxy-lyase (phenylethylamine-forming) (EC 4.1.1.28, 4.1.1.53), encoded by ddc.
- CO(2) + (2-hydroxyphenyl)acetate <=> keto-phenylpyruvate + dioxygen in the intracellular. Phenylpyruvate:oxygen oxidoreductase (hydroxylating,decarboxylating) (EC 1.13.11.27), encoded by hpd-like.2 or hpd.
- H2O + dioxygen + phenylethylamine <=> NH4(+) + hydrogen peroxide + phenylacetaldehyde in the intracellular. Phenethylamine:oxygen oxidoreductase (deaminating) (EC 1.4.3.21, 1.4.3.22, 1.4.3.4, 1.4.3.6), encoded by aoc3 or maoa or maob.
- H2O + dioxygen + L-phenylalanine <=> NH4(+) + keto-phenylpyruvate + hydrogen peroxide in the intracellular. L-Phenylalanine:oxygen oxidoreductase (deaminating) (EC 1.4.3.2), encoded by il4i1 or LOC100496394 or got1 or tat or got2.
- H2O + NAD(+) + L-phenylalanine <=> H(+) + NADH(2-) + NH4(+) + keto-phenylpyruvate in the intracellular. L-phenylalanine:NAD+ oxidoreductase (deaminating) (EC 1.4.1.20, 1.4.1.9), encoded by il4i1 or LOC100496394 or got1 or tat or got2.
- H2O + phenylacetaldehyde + NAD(+) <=> 2 H(+) + NADH(2-) + phenylacetate in the intracellular. Phenylacetaldehyde:NAD+ oxidoreductase (EC 1.2.1.39, 1.2.1.5), encoded by aldh3b1 or aldh1a3 or aldh3b4.
- H(+) + NADH(2-) + 3-oxoadipyl-CoA(5-) <=> 3-hydroxyadipyl-CoA + NAD(+) in the intracellular. (S)-3-hydroxyacyl-CoA:NAD+ oxidoreductase (EC 1.1.1.157, 1.1.1.35), encoded by ehhadh or hadh.
- H2O + 2,3-didehydroadipoyl-CoA <=> 3-hydroxyadipyl-CoA in the intracellular. (3S)-3-hydroxyacyl-CoA hydro-lyase (EC 4.2.1.17), encoded by ehhadh or hadha or echs1.
- H2O + phenylacetaldehyde + NADP(+) <=> H(+) + H(+) + phenylacetate + NADPH in the intracellular. Aldehyde:NADP+ oxidoreductase (EC 1.2.1.39, 1.2.1.5), encoded by aldh3b1 or aldh1a3 or aldh3b4.
- 2-oxoglutarate + L-phenylalanine <=> keto-phenylpyruvate + L-glutamate in the intracellular. L-Phenylalanine:2-oxoglutarate aminotransferase (EC 2.6.1.1, 2.6.1.24, 2.6.1.42, 2.6.1.5, 2.6.1.57, 2.6.1.58, 2.6.1.60, 2.6.1.7, 2.6.1.9), encoded by tat or got1 or got2 or il4i1 or LOC100496394.
- keto-phenylpyruvate <=> keto-phenylpyruvate in the intracellular. Phenylpyruvate keto-enol-isomerase (EC 5.3.2.1), encoded by mif.
- pyruvate + L-phenylalanine <=> keto-phenylpyruvate + L-alanine zwitterion in the intracellular. L-phenylalanine:pyruvate aminotransferase (EC 2.6.1.58), encoded by il4i1 or LOC100496394 or got1 or tat or got2.
- dioxygen + L-phenylalanine <=> CO(2) + 2-phenylacetamide in the intracellular. L-Phenylalanine:oxygen 2-oxidoreductase (decarboxylating) (EC 1.11.1.21, 1.11.1.7), encoded by prdx6 or prdx6-like.
- 5,6,7,8-tetrahydrobiopterin + dioxygen + L-phenylalanine <=> H2O + D-erythro-7,8-dihydrobiopterin + L-tyrosine zwitterion in the intracellular. L-Phenylalanine,tetrahydrobiopterin:oxygen oxidoreductase (4-hydroxylating) (EC 1.14.16.1), encoded by pah.

Genes: aldh3b1, aldh1a3, aldh3b4, ddc, aoc3, maoa, maob, hpd-like.2, hpd, tat, got1, got2, il4i1, LOC100496394, mif, prdx6, prdx6-like, pah, ehhadh, hadha, echs1, hadh

Subsystem: Phenylalanine metabolism